Pathway: Alanine, aspartate and glutamate metabolism - Thermovibrio ammonificans
KEGG pathway tam00250
Organism: Thermovibrio ammonificans (Prokaryotes > Bacteria > Aquificota > Thermovibrio)
Derived from the reference map by orthology, which does not show that the pathway is active here.
Class: Metabolism > Amino acid metabolism

Reactions
L-Glutamate <=> Ammonia + 2-Oxoglutarate. L-Glutamate + NADP+ + H2O <=> 2-Oxoglutarate + Ammonia + NADPH + H+ (R00248, EC 1.4.1.13). Catalysed by glutamate synthase (NADPH) small chain: Theam_1343.
L-Glutamine + 2-Oxoglutarate => L-Glutamate. 2 L-Glutamate + NADP+ <=> L-Glutamine + 2-Oxoglutarate + NADPH + H+ (R00114, EC 1.4.1.13). Catalysed by glutamate synthase (NADPH) small chain: Theam_1343.
L-Glutamate => L-Glutamine. ATP + L-Glutamate + Ammonia <=> ADP + Orthophosphate + L-Glutamine (R00253, EC 6.3.1.2). Catalysed by glutamine synthetase: Theam_0629.
L-Glutamine => Ammonia + L-Glutamate. L-Glutamine + H2O <=> L-Glutamate + Ammonia (R00256, EC 3.5.1.2, 6.3.5.5). Catalysed by carbamoyl-phosphate synthase large subunit: Theam_1567, Theam_0936; carbamoyl-phosphate synthase small subunit: Theam_0237; phosphoribosylformylglycinamidine synthase subunit PurQ / glutaminase: Theam_0720.
L-Glutamine => Carbamoyl phosphate. 2 ATP + L-Glutamine + HCO3- + H2O <=> 2 ADP + Orthophosphate + L-Glutamate + Carbamoyl phosphate (R00575, EC 6.3.5.5). Catalysed by carbamoyl-phosphate synthase large subunit: Theam_1567, Theam_0936; carbamoyl-phosphate synthase small subunit: Theam_0237.
L-Glutamine => D-Glucosamine 6-phosphate. L-Glutamine + D-Fructose 6-phosphate <=> L-Glutamate + D-Glucosamine 6-phosphate (R00768, EC 2.6.1.16). Catalysed by glutamine---fructose-6-phosphate transaminase (isomerizing): Theam_0827.
L-Glutamine => 5-Phosphoribosylamine. 5-Phosphoribosylamine + Diphosphate + L-Glutamate <=> L-Glutamine + 5-Phospho-alpha-D-ribose 1-diphosphate + H2O (R01072, EC 2.4.2.14). Catalysed by amidophosphoribosyltransferase: Theam_1174.
L-Aspartate <=> Oxaloacetate. L-Aspartate + 2-Oxoglutarate <=> Oxaloacetate + L-Glutamate (R00355, EC 2.6.1.1). Catalysed by aspartate aminotransferase: Theam_0678.
L-Aspartate => Oxaloacetate. L-Aspartate + H2O + Oxygen <=> Oxaloacetate + Ammonia + Hydrogen peroxide (R00357, EC 1.4.3.16). Catalysed by L-aspartate oxidase: Theam_0714.
L-Aspartate => N6-(1,2-Dicarboxyethyl)-AMP. GTP + IMP + L-Aspartate <=> GDP + Orthophosphate + N6-(1,2-Dicarboxyethyl)-AMP (R01135, EC 6.3.4.4). Catalysed by adenylosuccinate synthase: Theam_0179.
N6-(1,2-Dicarboxyethyl)-AMP => Fumarate. N6-(1,2-Dicarboxyethyl)-AMP <=> Fumarate + AMP (R01083, EC 4.3.2.2). Catalysed by adenylosuccinate lyase: Theam_1017.
L-Aspartate => N-Carbamoyl-L-aspartate. Carbamoyl phosphate + L-Aspartate <=> Orthophosphate + N-Carbamoyl-L-aspartate (R01397, EC 2.1.3.2). Catalysed by aspartate carbamoyltransferase catalytic subunit: Theam_1328.
L-Aspartate => N-(L-Arginino)succinate. ATP + L-Citrulline + L-Aspartate <=> AMP + Diphosphate + N-(L-Arginino)succinate (R01954, EC 6.3.4.5). Catalysed by argininosuccinate synthase: Theam_1368.
N-(L-Arginino)succinate => Fumarate. N-(L-Arginino)succinate <=> Fumarate + L-Arginine (R01086, EC 4.3.2.1). Catalysed by argininosuccinate lyase: Theam_0146.
